Phospholipid metabolism in Anaerosolibacter carboniphilus

Class: Lipid metabolism. Proteins placed by automatic annotation (unreviewed entries).

Member: acyl phosphate:glycerol-3-phosphate acyltransferase (EC 2.3.1.275). Genes: plsY (HNQ80_000485, A0A841KW53), plsY (HNQ80_003087, A0A841L1D2)
  an acyl phosphate + sn-glycerol 3-phosphate = a 1-acyl-sn-glycero-3-phosphate + phosphate [RHEA:34075]
Member: phosphate acyltransferase (EC 2.3.1.274). Genes: plsX (HNQ80_003938, A0A841L691)
  a fatty acyl-[ACP] + phosphate = an acyl phosphate + holo-[ACP] [RHEA:42292]
